Pathway: Naphthalene degradation - Halobacterium hubeiense
KEGG pathway hhb00626
Organism: Halobacterium hubeiense (Prokaryotes > Archaea > Methanobacteriota > Halobacterium)
Derived from the reference map by orthology, which does not show that the pathway is active here.
Class: Metabolism > Xenobiotics biodegradation and metabolism

## Reactions
  1-Hydroxymethylnaphthalene => 1-Naphthaldehyde. 1-Hydroxymethylnaphthalene + NAD+ <=> 1-Naphthaldehyde + NADH + H+ (R06917, EC 1.1.1.1). Catalysed by alcohol dehydrogenase, propanol-preferring: adh (Hhub_2413).
  (2-Naphthyl)methanol => 2-Naphthaldehyde. (2-Naphthyl)methanol + NAD+ <=> 2-Naphthaldehyde + NADH + H+ (R06927, EC 1.1.1.1). Catalysed by alcohol dehydrogenase, propanol-preferring: adh.
